# Bacterial chemotaxis - Thermosulfidibacter takaii
KEGG pathway ttk02030
Organism: Thermosulfidibacter takaii (Prokaryotes > Bacteria > Thermosulfidibacterota > Thermosulfidibacter)
Genes are placed on KEGG's reference pathway by orthology. The organism may not use every step.
Class: Cellular Processes > Cell motility

Chemotaxis is the process by which cells sense chemical gradients in their environment and then move towards more favorable conditions. In chemotaxis, events at the receptors control autophosphorylation of the CheA histidine kinase, and the phosphohistidine is the substrate for the response regulator CheY, which catalyzes the transfer of the phosphoryl group to a conserved aspartate. The resulting CheY-P can interact with the switch mechanism in the motor. This interaction causes a change in behavior, such as in direction or speed of rotation of flagella.

Interactions and regulation (reference wiring, genes placed by orthology)
* cheA activates cheY, cheB and cheV by phosphorylation.
* cheB activates and inhibits TST_1730 [mcp]/TST_1118 [mcp]/TST_0332 [mcp] by demethylation.
* TST_1730 [mcp]/TST_1118 [mcp]/TST_0332 [mcp] activates the complex of cheW + cheA.
* cheY acts indirectly on the complex of TST_0642 [fliN]/TST_0654 [fliN] + fliM + fliG.
* The complex of TST_0642 [fliN]/TST_0654 [fliN] + fliM + fliG acts indirectly on the complex of motA + TST_0640 [motB].
* TST_0667 [cheR]/TST_0817 [cheR] activates and inhibits TST_1730 [mcp]/TST_1118 [mcp]/TST_0332 [mcp] by methylation.
* TST_0642 [fliN]/TST_0654 [fliN] inhibits cheY by dephosphorylation.

Genes
* TST_1730: methyl-accepting chemotaxis protein [K03406]
* TST_1118: methyl-accepting chemotaxis protein [K03406]
* TST_0332: methyl-accepting chemotaxis protein [K03406]
* cheA (TST_0825): two-component system, chemotaxis family, sensor kinase CheA [K03407; EC 2.7.13.3]
* cheW (TST_0826): purine-binding chemotaxis protein CheW [K03408]
* cheY (TST_0824): two-component system, chemotaxis family, response regulator CheY [K03413]
* cheB (TST_0652): two-component system, chemotaxis family, response regulator CheB [K03412; EC 3.1.1.61, 3.5.1.44]
* cheV (TST_0827): two-component system, chemotaxis family, response regulator CheV [K03415]
* TST_0667: chemotaxis protein methyltransferase CheR [K00575; EC 2.1.1.80]
* TST_0817: chemotaxis protein methyltransferase CheR [K00575; EC 2.1.1.80]
* fliG (TST_0630): flagellar motor switch protein FliG [K02410]
* fliM (TST_0653): flagellar motor switch protein FliM [K02416]
* TST_0642: flagellar motor switch protein FliN/FliY [K02417]
* TST_0654: flagellar motor switch protein FliN/FliY [K02417]
* motA (TST_0639): chemotaxis protein MotA [K02556]
* TST_0640: chemotaxis protein MotB [K02557]
